L-threonine biosynthesis in Flavobacterium stagni

Class: Amino-acid biosynthesis. Proteins placed by automatic annotation (unreviewed entries).

Sub-pathway: L-threonine from L-aspartate
Step 1 of 5: aspartate kinase (EC 2.7.2.4). Genes: EQG61_01520 (A0A4Q1KB62)
  L-aspartate + ATP = 4-phospho-L-aspartate + ADP [RHEA:23776]
Step 1 of 5: aspartate kinase (EC 2.7.2.4); homoserine dehydrogenase (EC 1.1.1.3). Genes: EQG61_06490 (A0A4Q1KAB9)
  L-aspartate + ATP = 4-phospho-L-aspartate + ADP [RHEA:23776]
  L-homoserine + NAD(+) = L-aspartate 4-semialdehyde + NADH + H(+) [RHEA:15757]
  L-homoserine + NADP(+) = L-aspartate 4-semialdehyde + NADPH + H(+) [RHEA:15761]
Step 2 of 5: aspartate-semialdehyde dehydrogenase (EC 1.2.1.11). Genes: asd (EQG61_01375, A0A4Q1KB84)
  L-aspartate 4-semialdehyde + phosphate + NADP(+) = 4-phospho-L-aspartate + NADPH + H(+) [RHEA:24284]
Step 4 of 5: homoserine kinase (EC 2.7.1.39). Genes: thrB (EQG61_06485, A0A4Q1KAX9)
  L-homoserine + ATP = O-phospho-L-homoserine + ADP + H(+) [RHEA:13985]
Step 5 of 5: threonine synthase (EC 4.2.3.1). Genes: EQG61_06480 (A0A4Q1K8W4)
  O-phospho-L-homoserine + H2O = L-threonine + phosphate [RHEA:10840]
